A KEGG organism pathway
Organism: Sulfuricurvum kujiense (Prokaryotes > Bacteria > Campylobacterota > Sulfuricurvum)
The steps and any description are KEGG's general ones. This genome's genes are matched to them by orthology.
Only part of this genome's gene assignments is listed here.

Reaction sequence 1 (genes listed for only part of it)
Step 1: Triacylglycerol => 1,2-Diacyl-sn-glycerol. Triacylglycerol + H2O <=> 1,2-Diacyl-sn-glycerol + Fatty acid (R02250, EC 3.1.1.3). Catalysed by triacylglycerol lipase: Sulku_2562.
Step 2: 1,2-Diacyl-sn-glycerol => 1-Acylglycerol. 1,2-Diacyl-sn-glycerol + H2O <=> 1-Acylglycerol + Fatty acid (R02687, EC 3.1.1.3). Catalysed by triacylglycerol lipase: Sulku_2562.
Step 3: 1-Acylglycerol => Glycerol. Reaction R01351.

Further reactions
- 1-Acyl-sn-glycerol 3-phosphate => Phosphatidate. Phosphatidate + CoA <=> 1-Acyl-sn-glycerol 3-phosphate + Acyl-CoA (R02241, EC 2.3.1.51). Catalysed by 1-acyl-sn-glycerol-3-phosphate acyltransferase: Sulku_0386.
- Acyl phosphate + sn-Glycerol 3-phosphate => 1-Acyl-sn-glycerol 3-phosphate. Acyl phosphate + sn-Glycerol 3-phosphate <=> 1-Acyl-sn-glycerol 3-phosphate + Orthophosphate (R12241, EC 2.3.1.275). Catalysed by acyl phosphate:glycerol-3-phosphate acyltransferase: Sulku_0438.
- 1,2-Diacyl-sn-glycerol => Phosphatidate. ATP + 1,2-Diacyl-sn-glycerol <=> ADP + Phosphatidate (R02240, EC 2.7.1.107). Catalysed by diacylglycerol kinase (ATP): Sulku_1353.
- Acyl-[acyl-carrier protein] => Acyl phosphate. Acyl-[acyl-carrier protein] + Orthophosphate <=> Acyl phosphate + Acyl-carrier protein (R12240, EC 2.3.1.274). Catalysed by phosphate acyltransferase: Sulku_2162.

Name of this pathway: Glycerolipid metabolism - Sulfuricurvum kujiense
KEGG pathway sku00561
Class: Metabolism > Lipid metabolism
